Organism: Streptomyces ferrugineus. Proteins placed by automatic annotation (unreviewed entries).

Other members. Genes: menC (IM697_06405, A0A7M2SRC9)

Pathway: 1,4-dihydroxy-2-naphthoate biosynthesis (quinol/quinone metabolism) in Streptomyces ferrugineus.
